A KEGG organism pathway
Organism: Pantoea stewartii subsp. stewartii (Prokaryotes > Bacteria > Enterobacteria > Pantoea)
The steps and any description are KEGG's general ones. This genome's genes are matched to them by orthology.

## Reactions
  UDP-N-acetyl-alpha-D-glucosamine => UDP-N-acetyl-3-(1-carboxyvinyl)-D-glucosamine. Phosphoenolpyruvate + UDP-N-acetyl-alpha-D-glucosamine <=> UDP-N-acetyl-3-(1-carboxyvinyl)-D-glucosamine + Orthophosphate (R00660, EC 2.5.1.7). Catalysed by UDP-N-acetylglucosamine 1-carboxyvinyltransferase: DSJ_03980.
  UDP-N-acetyl-3-(1-carboxyvinyl)-D-glucosamine => UDP-N-acetylmuramate. UDP-N-acetylmuramate + NAD+ <=> UDP-N-acetyl-3-(1-carboxyvinyl)-D-glucosamine + NADH + H+ (R03191, EC 1.3.1.98). Catalysed by UDP-N-acetylmuramate dehydrogenase: DSJ_02010.
  UDP-N-acetylmuramate => UDP-N-acetylmuramoyl-L-alanine. ATP + UDP-N-acetylmuramate + L-Alanine <=> ADP + Orthophosphate + UDP-N-acetylmuramoyl-L-alanine (R03193, EC 6.3.2.8). Catalysed by UDP-N-acetylmuramate--alanine ligase: DSJ_06250.
  UDP-N-acetylmuramoyl-L-alanine => UDP-N-acetylmuramoyl-L-alanyl-D-glutamate. ATP + UDP-N-acetylmuramoyl-L-alanine + D-Glutamate <=> ADP + Orthophosphate + UDP-N-acetylmuramoyl-L-alanyl-D-glutamate (R02783, EC 6.3.2.9). Catalysed by UDP-N-acetylmuramoylalanine--D-glutamate ligase: murD (DSJ_06235).
  UDP-N-acetylmuramoyl-L-alanyl-gamma-D-glutamyl-L-lysine + D-Alanyl-D-alanine => UDPMurNAc(oyl-L-Ala-D-gamma-Glu-L-Lys-D-Ala-D-Ala). ATP + UDP-N-acetylmuramoyl-L-alanyl-gamma-D-glutamyl-L-lysine + D-Alanyl-D-alanine <=> ADP + Orthophosphate + UDPMurNAc(oyl-L-Ala-D-gamma-Glu-L-Lys-D-Ala-D-Ala) (R04573, EC 6.3.2.10). Catalysed by UDP-N-acetylmuramoyl-tripeptide--D-alanyl-D-alanine ligase: DSJ_06225.
  UDPMurNAc(oyl-L-Ala-D-gamma-Glu-L-Lys-D-Ala-D-Ala) + di-trans,poly-cis-Undecaprenyl phosphate => MurAc(oyl-L-Ala-D-gamma-Glu-L-Lys-D-Ala-D-Ala)-diphospho-undecaprenol. UDPMurNAc(oyl-L-Ala-D-gamma-Glu-L-Lys-D-Ala-D-Ala) + di-trans,poly-cis-Undecaprenyl phosphate <=> UMP + MurAc(oyl-L-Ala-D-gamma-Glu-L-Lys-D-Ala-D-Ala)-diphospho-undecaprenol (R05629, EC 2.7.8.13). Catalysed by phospho-N-acetylmuramoyl-pentapeptide-transferase: DSJ_06230.
  MurAc(oyl-L-Ala-D-gamma-Glu-L-Lys-D-Ala-D-Ala)-diphospho-undecaprenol => Undecaprenyl-diphospho-N-acetylmuramoyl-(N-acetylglucosamine)-L-alanyl-gamma-D-glutamyl-L-lysyl-D-alanyl-D-alanine. MurAc(oyl-L-Ala-D-gamma-Glu-L-Lys-D-Ala-D-Ala)-diphospho-undecaprenol + UDP-N-acetyl-alpha-D-glucosamine <=> Undecaprenyl-diphospho-N-acetylmuramoyl-(N-acetylglucosamine)-L-alanyl-gamma-D-glutamyl-L-lysyl-D-alanyl-D-alanine + UDP (R05662, EC 2.4.1.227). Catalysed by UDP-N-acetylglucosamine--N-acetylmuramyl-(pentapeptide) pyrophosphoryl-undecaprenol N-acetylglucosamine transferase: DSJ_06245.
  UDP-N-acetylmuramoyl-L-alanyl-D-glutamate => UDP-N-acetylmuramoyl-L-alanyl-gamma-D-glutamyl-meso-2,6-diaminopimelate. ATP + UDP-N-acetylmuramoyl-L-alanyl-D-glutamate + meso-2,6-Diaminoheptanedioate <=> ADP + Orthophosphate + UDP-N-acetylmuramoyl-L-alanyl-gamma-D-glutamyl-meso-2,6-diaminopimelate (R02788, EC 6.3.2.13). Catalysed by UDP-N-acetylmuramoyl-L-alanyl-D-glutamate--2,6-diaminopimelate ligase: DSJ_06220.
  UDP-N-acetylmuramoyl-L-alanyl-gamma-D-glutamyl-meso-2,6-diaminopimelate + D-Alanyl-D-alanine => UDP-N-acetylmuramoyl-L-alanyl-D-glutamyl-6-carboxy-L-lysyl-D-alanyl-D-alanine. ATP + UDP-N-acetylmuramoyl-L-alanyl-gamma-D-glutamyl-meso-2,6-diaminopimelate + D-Alanyl-D-alanine <=> ADP + Orthophosphate + UDP-N-acetylmuramoyl-L-alanyl-D-glutamyl-6-carboxy-L-lysyl-D-alanyl-D-alanine (R04617, EC 6.3.2.10). Catalysed by UDP-N-acetylmuramoyl-tripeptide--D-alanyl-D-alanine ligase: DSJ_06225.
  UDP-N-acetylmuramoyl-L-alanyl-D-glutamyl-6-carboxy-L-lysyl-D-alanyl-D-alanine + di-trans,poly-cis-Undecaprenyl phosphate => Undecaprenyl-diphospho-N-acetylmuramoyl-L-alanyl-D-glutamyl-meso-2,6-diaminopimeloyl-D-alanyl-D-alanine. UDP-N-acetylmuramoyl-L-alanyl-D-glutamyl-6-carboxy-L-lysyl-D-alanyl-D-alanine + di-trans,poly-cis-Undecaprenyl phosphate <=> UMP + Undecaprenyl-diphospho-N-acetylmuramoyl-L-alanyl-D-glutamyl-meso-2,6-diaminopimeloyl-D-alanyl-D-alanine (R05630, EC 2.7.8.13). Catalysed by phospho-N-acetylmuramoyl-pentapeptide-transferase: DSJ_06230.
  Undecaprenyl-diphospho-N-acetylmuramoyl-L-alanyl-D-glutamyl-meso-2,6-diaminopimeloyl-D-alanyl-D-alanine => Undecaprenyl-diphospho-N-acetylmuramoyl-(N-acetylglucosamine)-L-alanyl-D-glutamyl-meso-2,6-diaminopimeloyl-D-alanyl-D-alanine. Undecaprenyl-diphospho-N-acetylmuramoyl-L-alanyl-D-glutamyl-meso-2,6-diaminopimeloyl-D-alanyl-D-alanine + UDP-N-acetyl-alpha-D-glucosamine <=> Undecaprenyl-diphospho-N-acetylmuramoyl-(N-acetylglucosamine)-L-alanyl-D-glutamyl-meso-2,6-diaminopimeloyl-D-alanyl-D-alanine + UDP (R05032, EC 2.4.1.227). Catalysed by UDP-N-acetylglucosamine--N-acetylmuramyl-(pentapeptide) pyrophosphoryl-undecaprenol N-acetylglucosamine transferase: DSJ_06245.
  UDP-N-acetyl-3-(1-carboxyvinyl)-D-glucosamine => UDP-N-acetylmuramate. UDP-N-acetylmuramate + NADP+ <=> UDP-N-acetyl-3-(1-carboxyvinyl)-D-glucosamine + NADPH + H+ (R03192, EC 1.3.1.98). Catalysed by UDP-N-acetylmuramate dehydrogenase: DSJ_02010.
  D-Alanine <=> D-Alanyl-D-alanine. ATP + 2 D-Alanine <=> ADP + Orthophosphate + D-Alanyl-D-alanine (R01150, EC 6.3.2.4). Catalysed by D-alanine-D-alanine ligase: ddl (DSJ_06255), DSJ_20720.
  trans,trans-Farnesyl diphosphate => di-trans,poly-cis-Undecaprenyl diphosphate. trans,trans-Farnesyl diphosphate + 8 Isopentenyl diphosphate <=> di-trans,poly-cis-Undecaprenyl diphosphate + 8 Diphosphate (R06447, EC 2.5.1.31). Catalysed by undecaprenyl diphosphate synthase: DSJ_06665.
  di-trans,poly-cis-Undecaprenyl diphosphate => di-trans,poly-cis-Undecaprenyl phosphate. di-trans,poly-cis-Undecaprenyl diphosphate + H2O <=> di-trans,poly-cis-Undecaprenyl phosphate + Orthophosphate (R05627, EC 3.6.1.27). Catalysed by undecaprenyl-diphosphatase: DSJ_20575; undecaprenyl-diphosphatase: DSJ_09280, DSJ_13550.

## Other genes on the map
  DSJ_03890: monofunctional biosynthetic peptidoglycan transglycosylase [K03814; EC 2.4.99.28]
  DSJ_00980: carboxypeptidase/penicillin-binding protein 1A [K05366; EC 2.4.99.28, 3.4.16.4]
  DSJ_06550: penicillin-binding protein 1B [K05365; EC 2.4.99.28, 3.4.16.4]
  DSJ_07515: penicillin-binding protein 1C [K05367; EC 2.4.99.28]
  DSJ_06240: cell division protein FtsW [K03588; EC 2.4.99.28]
  DSJ_08010: rod shape-determining protein RodA [K05837; EC 2.4.99.28]
  DSJ_08015: penicillin-binding protein 2 [K05515; EC 3.4.16.4]
  DSJ_20810: penicillin-binding protein 2 [K05515; EC 3.4.16.4]
  DSJ_04180: peptidoglycan synthase [K03587; EC 3.4.16.4]
  DSJ_06215: peptidoglycan glycosyltransferase FtsI [K03587; EC 3.4.16.4]
  DSJ_08000: serine-type D-Ala-D-Ala carboxypeptidase [K07258; EC 3.4.16.4]
  DSJ_09275: serine-type D-Ala-D-Ala carboxypeptidase [K07258; EC 3.4.16.4]
  DSJ_15780: serine-type D-Ala-D-Ala carboxypeptidase [K07258; EC 3.4.16.4]
  DSJ_04010: serine-type D-Ala-D-Ala carboxypeptidase [K07259; EC 3.4.16.4, 3.4.21.-]

Name of this pathway: Peptidoglycan biosynthesis - Pantoea stewartii subsp. stewartii
KEGG pathway pstw00550
Class: Metabolism > Glycan biosynthesis and metabolism

Peptidoglycan is a macromolecule made of long aminosugar strands cross-linked by short peptides. It forms the cell wall in bacteria surrounding the cytoplasmic membrane. The glycan strands are typically comprised of repeating N-acetylglucosamine (GlcNAc) and N-acetylmuramic acid (MurNAc) disaccharides. Each MurNAc is linked to a peptide of three to five amino acid residues. Disaccharide subunits are first assembled on the cytoplasmic side of the bacterial membrane on a polyisoprenoid anchor (lipid I and II). Polymerization of disaccharide subunits by transglycosylases and cross-linking of glycan strands by transpeptidases occur on the other side of the membrane. Bacterial cell wall biosynthesis inhibitors form a major class of antibiotics.
